Organism: Ostreococcus lucimarinus
Source: MapMan bin assignment (Mercator4 X4, Ensembl Plants 39)

Genes assigned to this bin (1):
- OSTLU_19853 (hypothetical protein)

MapMan bin: Amino acid metabolism > biosynthesis > glutamate family > glutamate-derived amino acids > arginine > argininosuccinate synthetase
Identifier: 4.1.1.1.2.3
Parent bin: Amino acid metabolism > biosynthesis > glutamate family > glutamate-derived amino acids > arginine
